Ethanolamine degradation in Mycobacterium szulgai

Class: Amine and polyamine degradation. Proteins placed by automatic annotation (unreviewed entries).

Member: ethanolamine ammonia-lyase (EC 4.3.1.7). Genes: eutC (AWC27_09140, A0A1X2DW29), eutB (AWC27_09135, A0A1X2DWH3)
  ethanolamine = acetaldehyde + NH4(+) [RHEA:15313]
